O-Antigen nucleotide sugar biosynthesis - Streptomyces platensis
KEGG pathway spla00541
Organism: Streptomyces platensis (Prokaryotes > Bacteria > Actinomycetota > Streptomyces)
Genes are placed on KEGG's reference pathway by orthology. The organism may not use every step.
Only part of this genome's gene assignments is listed here.
Class: Metabolism > Glycan biosynthesis and metabolism

[GDP-L-Fuc biosynthesis, GDP-Man => GDP-L-Fuc (module M01016, complete in this genome)]
1) GDP-mannose => GDP-4-dehydro-6-deoxy-D-mannose. GDP-mannose <=> GDP-4-dehydro-6-deoxy-D-mannose + H2O (R00888, EC 4.2.1.47). Catalysed by GDPmannose 4,6-dehydratase: gmd (CP981_36090).
2) GDP-4-dehydro-6-deoxy-D-mannose => GDP-L-fucose. GDP-L-fucose + NADP+ <=> GDP-4-dehydro-6-deoxy-D-mannose + NADPH + H+ (R05692, EC 1.1.1.271). Catalysed by GDP-L-fucose synthase: CP981_36095.

[Further reactions]
  UDP-glucose => UDP-glucuronate. UDP-glucose + H2O + 2 NAD+ <=> UDP-glucuronate + 2 NADH + 2 H+ (R00286, EC 1.1.1.22). Catalysed by UDPglucose 6-dehydrogenase: CP981_15470.
  N-Acetyl-D-mannosamine 6-phosphate <=> N-Acetylneuraminate 9-phosphate. N-Acetylneuraminate 9-phosphate + Orthophosphate <=> N-Acetyl-D-mannosamine 6-phosphate + Phosphoenolpyruvate + H2O (R04435, EC 2.5.1.56). Catalysed by N-acetylneuraminate synthase: CP981_24345.
  UDP-N-acetyl-alpha-D-glucosamine => UDP-N-acetyl-2-amino-2-deoxy-D-glucuronate. UDP-N-acetyl-alpha-D-glucosamine + 2 NAD+ + H2O <=> UDP-N-acetyl-2-amino-2-deoxy-D-glucuronate + 2 NADH + 2 H+ (R00421, EC 1.1.1.136). Catalysed by UDP-N-acetyl-D-glucosamine dehydrogenase: CP981_17025.
  3-Deoxy-D-manno-octulosonate => CMP-3-deoxy-D-manno-octulosonate. CTP + 3-Deoxy-D-manno-octulosonate <=> Diphosphate + CMP-3-deoxy-D-manno-octulosonate (R03351, EC 2.7.7.38). Catalysed by 3-deoxy-manno-octulosonate cytidylyltransferase (CMP-KDO synthetase): CP981_06720.
  dTDP-4-dehydro-beta-L-rhamnose => dTDP-L-rhamnose. dTDP-L-rhamnose + NADP+ <=> dTDP-4-dehydro-beta-L-rhamnose + NADPH + H+ (R02777, EC 1.1.1.133). Catalysed by dTDP-4-dehydrorhamnose reductase: CP981_36510.
  N-Acetyl-D-mannosamine => N-Acetylneuraminate. N-Acetylneuraminate + Orthophosphate <=> N-Acetyl-D-mannosamine + Phosphoenolpyruvate + H2O (R01804, EC 2.5.1.56). Catalysed by N-acetylneuraminate synthase: CP981_24345.
  D-Mannose 1-phosphate <=> GDP-mannose. GTP + D-Mannose 1-phosphate <=> Diphosphate + GDP-mannose (R00885, EC 2.7.7.13). Catalysed by mannose-1-phosphate guanylyltransferase: CP981_15405; mannose-1-phosphate guanylyltransferase / phosphomannomutase: CP981_04910.
  D-Glucose 1-phosphate <=> UDP-glucose. UTP + D-Glucose 1-phosphate <=> Diphosphate + UDP-glucose (R00289, EC 2.7.7.9). Catalysed by UTP--glucose-1-phosphate uridylyltransferase: galU (CP981_16300).
  N-Acetyl-alpha-D-glucosamine 1-phosphate => UDP-N-acetyl-alpha-D-glucosamine. UTP + N-Acetyl-alpha-D-glucosamine 1-phosphate <=> Diphosphate + UDP-N-acetyl-alpha-D-glucosamine (R00416, EC 2.7.7.23). Catalysed by bifunctional UDP-N-acetylglucosamine pyrophosphorylase / glucosamine-1-phosphate N-acetyltransferase: glmU (CP981_15860).

[Modules complete in this genome]
  GDP-L-Fuc biosynthesis, GDP-Man => GDP-L-Fuc (M01016)
